Organism: Zea mays CML52
Source: MaizeGDB_E2P2_CML52 E2P2 pathway table (computationally predicted pathway/genome database)

Reaction steps:
1. an alkane + dioxygen + a reduced [NADPH-hemoprotein reductase] => a long-chain fatty alcohol + an oxidized [NADPH-hemoprotein reductase] + H2O (EC 1.14.14)
   no enzyme is linked to this step in the database
2. a long-chain fatty alcohol + dioxygen => a fatty aldehyde + hydrogen peroxide (EC 1.1.3.20)
   enzyme: long-chain-alcohol oxidase, encoded by Zm00019ab045490, Zm00019ab045520, Zm00019ab174860, Zm00019ab423270, Zm00019ab423290, Zm00019ab445220, Zm00019ab445990, Zm00019ab447170
3. a fatty aldehyde + NAD+ + H2O => a fatty acid + NADH + 2 H+ (EC 1.2.1.3)
   enzyme: aldehyde dehydrogenase (NAD(+)), encoded by Zm00019ab179770, Zm00019ab319020, Zm00019ab367600
4. a fatty acid + dioxygen + NADPH + H+ => an ω-hydroxy fatty acid + NADP+ + H2O (EC 1.14.13)
   no enzyme is linked to this step in the database
5. an ω-hydroxy fatty acid + dioxygen => an ω-oxo fatty acid + hydrogen peroxide (EC 1.1.3)
   no enzyme is linked to this step in the database
6. an ω-oxo fatty acid + H2O + NAD+ => an α,ω-dicarboxylate + NADH + 2 H+ (EC 1.2.1)
   no enzyme is linked to this step in the database

Genes (11): Zm00019ab045490, Zm00019ab045520, Zm00019ab174860, Zm00019ab423270, Zm00019ab423290, Zm00019ab445220, Zm00019ab445990, Zm00019ab447170, Zm00019ab179770, Zm00019ab319020, Zm00019ab367600

This is the pathway alkane oxidation

Identifier: PWY-2724
Synonyms: fatty acid ω-oxidation; alkane oxidation
Pathway class: Fatty Acid Degradation
Evidence in the reference record: experimental
References: PMID 10660617

Summary (from the reference record of this pathway):
Industrial important yeasts, such as Candida cloacae and Candida tropicalis, are capable of utilizing alkanes and long chain fatty acids as sole carbon sources for growth. Alkanes and long chain fatty acids are firstly metabolized through omega-oxidation. The methyl group at the end of the molecule (the omega carbon) is firstly oxidized to a hydroxyl group, then to an oxo group, and finally to a carboxyl group. The long chain dicarboxylates derived from omega-oxidation then enter the beta-oxidation pathway for further degradation. In Candida cloacae and Candida tropicalis, the oxidation of the omega-hydroxy group of the intermediate omega-alcohol, or omega-hydroxy fatty acid, is catalyzed by an alcohol oxidase. This differs from what is known of omega oxidation in other species including animals and certain alkane-, or fatty acid-, utilizing bacteria. In those organisms, the conversion is catalyzed by an alcohol dehydrogenase. The finding of the potential Arabidopsis homologous of the yeast alcohol oxidase suggests that plants may also operate such an omega oxidation pathway. Confirmation of the hypothesis awaits the functional characterization of the homologous and the identification of other enzymes involved in the pathway. The role of the pathway in plants is probably in wax biosynthesis, rather than in fatty acid degradation.
